Oxylipin biosynthesis in Cucumis sativus

Class: Lipid metabolism. Proteins placed by automatic annotation (unreviewed entries).

Other members. Genes: LOX2 (M4Y0Z5), lox1 (Q42704), Q42705, Q42710, lox9 (Q9M463), Csa_7G449420 (A0A0A0KAT7)
